# Lipid metabolism > glycerolipid metabolism > phosphatidylglycerol biosynthesis > phosphatidylglycerophosphate synthase (PGPS)

Organism: Chenopodium quinoa
Source: MapMan bin assignment (MapMan store resource 546)

Genes assigned to this bin (2):
- aur62025548-ra
- aur62041623-ra

Identifier: 5.2.7.2
Parent bin: Lipid metabolism > glycerolipid metabolism > phosphatidylglycerol biosynthesis
